MapMan bin: Cellular respiration > tricarboxylic acid cycle > succinate dehydrogenase complex > components > component SDH5
Species: Lotus japonicus
Database: MapMan bin assignment (PLAZA 5.0)
Identifier: 2.3.6.1.5
Parent bin: Cellular respiration > tricarboxylic acid cycle > succinate dehydrogenase complex > components

Genes assigned to this bin (1):
- Lj5g0011335
